Organism: Manacus vitellinus. Proteins placed by automatic annotation (unreviewed entries).

Sub-pathway: pyridoxal 5'-phosphate from pyridoxal
Step 1 of 1: pyridoxal kinase (EC 2.7.1.35). Genes: N305_07655 (A0A093PB72)
  pyridoxal + ATP = pyridoxal 5'-phosphate + ADP + H(+) [RHEA:10224]
  pyridoxamine + ATP = pyridoxamine 5'-phosphate + ADP + H(+) [RHEA:25104]
  pyridoxine + ATP = pyridoxine 5'-phosphate + ADP + H(+) [RHEA:25108]

Pathway: pyridoxal 5'-phosphate salvage (cofactor metabolism) in Manacus vitellinus.
